UDP-N-acetyl-alpha-D-glucosamine biosynthesis in Microcebus murinus

Class: Nucleotide-sugar biosynthesis. Proteins placed by automatic annotation (unreviewed entries).

Sub-pathway: N-acetyl-alpha-D-glucosamine 1-phosphate from alpha-D-glucosamine 6-phosphate (route I)
Step 1 of 2: glucosamine-phosphate N-acetyltransferase (EC 2.3.1.4). Genes: GNPNAT1 (A0A8C5V5W6), LOC105874637 (A0A8C5W7L8)
  D-glucosamine 6-phosphate + acetyl-CoA = N-acetyl-D-glucosamine 6-phosphate + CoA + H(+) [RHEA:10292]
Step 2 of 2: phosphoacetylglucosamine mutase (EC 5.4.2.3). Genes: PGM3 (A0A8B7GNX9)
  N-acetyl-alpha-D-glucosamine 1-phosphate = N-acetyl-D-glucosamine 6-phosphate [RHEA:23804]

Sub-pathway: alpha-D-glucosamine 6-phosphate from D-fructose 6-phosphate
Step 1 of 1: glucosamine-6-phosphate deaminase (EC 3.5.99.6). Genes: GNPDA1 (A0A8B7F9A1), GNPDA2 (A0A8C5XK13)
  alpha-D-glucosamine 6-phosphate + H2O = beta-D-fructose 6-phosphate + NH4(+) [RHEA:12172]
Step 1 of 1: glutamine--fructose-6-phosphate transaminase (isomerizing) (EC 2.6.1.16). Genes: GFPT1 (A0A8B7FBU0), GFPT2 (A0A8B7FMU1)
  D-fructose 6-phosphate + L-glutamine = D-glucosamine 6-phosphate + L-glutamate [RHEA:13237]
